Organism: Daucus carota
Source: MapMan bin assignment (PLAZA 5.0)

Genes assigned to this bin (7):
DCAR_006773, DCAR_007568, DCAR_008434, DCAR_008435, DCAR_016212, DCAR_016213, DCAR_025130

MapMan bin: Photosynthesis > photorespiration > hydroxypyruvate reductase activities > non-peroxisomal hydroxypyruvate reductase (HPR)
Identifier: 1.3.6.2
Parent bin: Photosynthesis > photorespiration > hydroxypyruvate reductase activities
